GMP biosynthesis in Crocuta crocuta

Class: Purine metabolism. Proteins placed by automatic annotation (unreviewed entries).

Sub-pathway: GMP from XMP (L-Gln route)
Step 1 of 1: GMP synthase (glutamine-hydrolyzing) (EC 6.3.5.2). Genes: Gmps (FOF47_R12864, A0A6G1A6E5)
  XMP + L-glutamine + ATP + H2O = GMP + L-glutamate + AMP + diphosphate + 2 H(+) [RHEA:11680]
